Gut microbiome atlas model msp_1557: Reactions with no subsystem (part 2 of 2)
Organism: unclassified Eggerthellaceae (metagenomic species pangenome msp_1557)
267 reactions.

reaction | equation | compartment | EC | gene rule | PMID
rxn08796: Lysophospholipase L1 (2-acylglycerophosphotidate, n-C12:0) (periplasm) | H2O + 1-dodecanoyl-sn-glycerol 3-phosphate → H+ + Glycerol-3-phosphate + ddca | cytosol | 3.1.1.5 | - | -
rxn08547: glycerol-3-phosphate acyltransferase (C14:0) | Glycerol-3-phosphate + Myristoyl-ACP → ACP + 1-tetradecanoyl-sn-glycerol 3-phosphate | cytosol | 2.3.1.15 | - | -
rxn08084: 1-tetradecanoyl-sn-glycerol 3-phosphate O-acyltransferase (n-C14:0) | Myristoyl-ACP + 1-tetradecanoyl-sn-glycerol 3-phosphate → ACP + 1,2-ditetradecanoyl-sn-glycerol 3-phosphate | cytosol | 2.3.1.51 | - | -
rxn08797: Lysophospholipase L1 (2-acylglycerophosphotidate, n-C14:0) (periplasm) | H2O + 1-tetradecanoyl-sn-glycerol 3-phosphate → H+ + Glycerol-3-phosphate + Myristic acid | cytosol | 3.1.1.5 | - | -
rxn08549: glycerol-3-phosphate acyltransferase (C16:0) | Glycerol-3-phosphate + Palmitoyl-ACP → ACP + 1-hexadecanoyl-sn-glycerol 3-phosphate | cytosol | 2.3.1.15 | - | -
rxn08086: 1-hexadecanoyl-sn-glycerol 3-phosphate O-acyltransferase (n-C16:0) | Palmitoyl-ACP + 1-hexadecanoyl-sn-glycerol 3-phosphate → ACP + 1,2-dihexadecanoyl-sn-glycerol 3-phosphate | cytosol | 2.3.1.51 | - | -
rxn08309: CDP-diacylglycerol synthetase (n-C16:0) | CTP + 1,2-dihexadecanoyl-sn-glycerol 3-phosphate ⇌ PPi + CDP-1,2-dihexadecanoylglycerol | cytosol | 2.7.7.41 | - | -
rxn08799: Lysophospholipase L1 (2-acylglycerophosphotidate, n-C16:0) (periplasm) | H2O + 1-hexadecanoyl-sn-glycerol 3-phosphate → H+ + Glycerol-3-phosphate + Palmitate | cytosol | 3.1.1.5 | - | -
rxn08550: glycerol-3-phosphate acyltransferase (C16:1) | Glycerol-3-phosphate + Hexadecenoyl-ACP → ACP + 1-hexadec-9-enoyl-sn-glycerol 3-phosphate | cytosol | 2.3.1.15 | - | -
rxn08087: 1-hexadec-7-enoyl-sn-glycerol 3-phosphate O-acyltransferase (n-C16:1) | Hexadecenoyl-ACP + 1-hexadec-9-enoyl-sn-glycerol 3-phosphate → ACP + 1,2-dihexadec-9-enoyl-sn-glycerol 3-phosphate | cytosol | 2.3.1.51 | - | -
rxn08310: CDP-diacylglycerol synthetase (n-C16:1) | CTP + 1,2-dihexadec-9-enoyl-sn-glycerol 3-phosphate ⇌ PPi + CDP-1,2-dihexadec-9-enoylglycerol | cytosol | 2.7.7.41 | - | -
rxn08800: Lysophospholipase L1 (2-acylglycerophosphotidate, n-C16:1) (periplasm) | H2O + 1-hexadec-9-enoyl-sn-glycerol 3-phosphate → H+ + Glycerol-3-phosphate + hexadecenoate | cytosol | 3.1.1.5 | - | -
rxn08551: glycerol-3-phosphate acyltransferase (C18:0) | Glycerol-3-phosphate + Octadecanoyl-ACP → ACP + 1-octadecanoyl-sn-glycerol 3-phosphate | cytosol | 2.3.1.15 | - | -
rxn08088: 1-octadecanoyl-sn-glycerol 3-phosphate O-acyltransferase (n-C18:0) | Octadecanoyl-ACP + 1-octadecanoyl-sn-glycerol 3-phosphate → ACP + 1,2-dioctadecanoyl-sn-glycerol 3-phosphate | cytosol | 2.3.1.51 | - | -
rxn08311: CDP-diacylglycerol synthetase (n-C18:0) | CTP + 1,2-dioctadecanoyl-sn-glycerol 3-phosphate ⇌ PPi + CDP-1,2-dioctadecanoylglycerol | cytosol | 2.7.7.41 | - | -
rxn08801: Lysophospholipase L1 (2-acylglycerophosphotidate, n-C18:0) (periplasm) | H2O + 1-octadecanoyl-sn-glycerol 3-phosphate → H+ + Glycerol-3-phosphate + ocdca | cytosol | 3.1.1.5 | - | -
rxn10202: palmitoyl-glycerol-3-phosphate O-acyltransferase | Glycerol-3-phosphate + Palmitoyl-CoA → CoA + 1-hexadecanoyl-sn-glycerol 3-phosphate | cytosol | 2.3.1.15 | - | -
rxn10211: palmitoyl-1-acylglycerol-3-phosphate O-acyltransferase | Palmitoyl-CoA + 1-hexadecanoyl-sn-glycerol 3-phosphate → CoA + 1,2-dihexadecanoyl-sn-glycerol 3-phosphate | cytosol | 2.3.1.51 | - | -
rxn10203: myristoyl-glycerol-3-phosphate O-acyltransferase | Glycerol-3-phosphate + Myristoyl-CoA → CoA + 1-tetradecanoyl-sn-glycerol 3-phosphate | cytosol | 2.3.1.15 | - | -
rxn10212: myristoyl-1-acylglycerol-3-phosphate O-acyltransferase | Myristoyl-CoA + 1-tetradecanoyl-sn-glycerol 3-phosphate → CoA + 1,2-ditetradecanoyl-sn-glycerol 3-phosphate | cytosol | 2.3.1.51 | - | -
rxn08454: fatty-acid-CoA ligase (octadecanoate transport via vectoral Co-A coupling) | ATP + CoA + H+ + ocdca → PPi + AMP + strcoa | cytosol | 6.2.1.3 | - | -
rxn10213: stearoyl-1-acylglycerol-3-phosphate O-acyltransferase | strcoa + 1-octadecanoyl-sn-glycerol 3-phosphate → CoA + 1,2-dioctadecanoyl-sn-glycerol 3-phosphate | cytosol | 2.3.1.51 | - | -
rxn08453: fatty-acid-CoA ligase (hexadecenoate transport via vectoral Co-A coupling) | ATP + CoA + H+ + hexadecenoate → PPi + AMP + Hexadecenoyl-CoA | cytosol | 6.2.1.3 | - | -
rxn08449: fatty-acid-CoA ligase (dodecanoate transport via vectoral Co-A coupling) | ATP + CoA + H+ + ddca → PPi + AMP + Lauroyl-CoA | cytosol | 6.2.1.3 | - | -
rxn08455: fatty-acid-CoA ligase (octadecenoate transport via vectoral Co-A coupling) | ATP + CoA + H+ + octadecenoate → PPi + AMP + Octadecenoyl-CoA | cytosol | 6.2.1.3 | - | -
rxn08798: Lysophospholipase L1 (2-acylglycerophosphotidate, n-C14:1) (periplasm) | H2O + 1-tetradec-7-enoyl-sn-glycerol 3-phosphate → H+ + Glycerol-3-phosphate + tetradecenoate | cytosol | 3.1.1.5 | - | -
rxn08451: fatty-acid-CoA ligase (tetradecenoate transport via vectoral Co-A coupling) | ATP + CoA + H+ + tetradecenoate → PPi + AMP + Tetradecenoyl-CoA | cytosol | 6.2.1.3 | - | -
rxn08312: CDP-diacylglycerol synthetase (n-C18:1) | CTP + 1,2-dioctadec-11-enoyl-sn-glycerol 3-phosphate ⇌ PPi + CDP-1,2-dioctadec-11-enoylglycerol | cytosol | 2.7.7.41 | - | -
rxn08308: CDP-diacylglycerol synthetase (n-C14:1) | CTP + 1,2-ditetradec-7-enoyl-sn-glycerol 3-phosphate ⇌ PPi + CDP-1,2-ditetradec-7-enoylglycerol | cytosol | 2.7.7.41 | - | -
rxn08297: diacylglycerol kinase (n-C16:0) | ATP + 1,2-Diacyl-sn-glycerol dihexadecanoyl → ADP + 1,2-dihexadecanoyl-sn-glycerol 3-phosphate | cytosol | 2.7.1.107 | - | -
rxn08298: diacylglycerol kinase (n-C16:1) | ATP + 1,2-Diacyl-sn-glycerol dihexadec-9-enoyl → ADP + 1,2-dihexadec-9-enoyl-sn-glycerol 3-phosphate | cytosol | 2.7.1.107 | - | -
rxn08299: diacylglycerol kinase (n-C18:0) | ATP + 1,2-Diacyl-sn-glycerol dioctadecanoyl → ADP + 1,2-dioctadecanoyl-sn-glycerol 3-phosphate | cytosol | 2.7.1.107 | - | -
rxn08300: diacylglycerol kinase (n-C18:1) | ATP + 1,2-Diacyl-sn-glycerol dioctadec-11-enoyl → ADP + 1,2-dioctadec-11-enoyl-sn-glycerol 3-phosphate | cytosol | 2.7.1.107 | - | -
rxn08386: enoyl-[acyl-carrier-protein] reductase (NADH) (n-C12:1) | NADH + H+ + trans-3-cis-5-dodecenoyl-[acyl-carrier protein] → NAD + cis-dodec-5-enoyl-[acyl-carrier protein] | cytosol | 1.3.1.9 | - | -
rxn08390: enoyl-[acyl-carrier-protein] reductase (NADH) (n-C14:1) | NADH + H+ + trans-3-cis-7-myristoleoyl-[acyl-carrier protein] → NAD + Tetradecenoyl-ACP | cytosol | 1.3.1.9 | - | -
rxn08435: fatty-acyl-ACP hydrolase | H2O + Tetradecenoyl-ACP → H+ + ACP + tetradecenoate | cytosol | 3.1.2.14 | - | -
rxn08394: enoyl-[acyl-carrier-protein] reductase (NADH) (n-C16:1) | NADH + H+ + trans-3-cis-9-palmitoleoyl-[acyl-carrier protein] → NAD + Hexadecenoyl-ACP | cytosol | 1.3.1.9 | - | -
rxn08437: fatty-acyl-ACP hydrolase | H2O + Hexadecenoyl-ACP → H+ + ACP + hexadecenoate | cytosol | 3.1.2.14 | - | -
rxn08396: enoyl-[acyl-carrier-protein] reductase (NADH) (n-C18:0) | NADH + H+ + trans-octadec-2-enoyl-[acyl-carrier protein] → NAD + Octadecanoyl-ACP | cytosol | 1.3.1.9 | - | -
rxn08398: enoyl-[acyl-carrier-protein] reductase (NADH) (n-C18:1) | NADH + H+ + trans-3-cis-11-vacceoyl-[acyl-carrier protein] → NAD + Octadecenoyl-ACP | cytosol | 1.3.1.9 | - | -
rxn09455: fatty-acyl-ACP hydrolase | H2O + Octadecenoyl-ACP → H+ + ACP + octadecenoate | cytosol | 3.1.2.14 | - | -
rxn08448: fatty-acid-CoA ligase (decanoate transport via vectoral Co-A coupling) | ATP + CoA + H+ + Decanoate → PPi + AMP + Decanoyl-CoA | cytosol | 6.2.1.3 | - | -
rxn08456: fatty-acid-CoA ligase (hexanoate transport via vectoral Co-A coupling) | ATP + CoA + H+ + Hexanoate → PPi + AMP + Hexanoyl-CoA | cytosol | 6.2.1.3 | - | -
rxn08457: fatty-acid-CoA ligase (octanoate transport via vectoral Co-A coupling) | ATP + CoA + H+ + octanoate → PPi + AMP + Octanoyl-CoA | cytosol | 6.2.1.3 | - | -
rxn08803: Lysophospholipase L1 (2-acylglycerophosphoethanolamine, n-C12:0) (periplasm) | H2O + 1-Acyl-sn-glycero-3-phosphoethanolamine dodecanoyl → H+ + Glycerophosphoethanolamine + ddca | cytosol | 3.1.1.5 | - | -
rxn08804: Lysophospholipase L1 (2-acylglycerophosphoethanolamine, n-C14:0) (periplasm) | H2O + 1-Acyl-sn-glycero-3-phosphoethanolamine tetradecanoyl → H+ + Glycerophosphoethanolamine + Myristic acid | cytosol | 3.1.1.5 | - | -
rxn08805: Lysophospholipase L1 (2-acylglycerophosphoethanolamine, n-C14:1) (periplasm) | H2O + 1-Acyl-sn-glycero-3-phosphoethanolamine tetradec-7-enoyl → H+ + Glycerophosphoethanolamine + tetradecenoate | cytosol | 3.1.1.5 | - | -
rxn08806: Lysophospholipase L1 (2-acylglycerophosphoethanolamine, n-C16:0) (periplasm) | H2O + 1-Acyl-sn-glycero-3-phosphoethanolamine hexadecanoyl → H+ + Palmitate + Glycerophosphoethanolamine | cytosol | 3.1.1.5 | - | -
rxn08807: Lysophospholipase L1 (2-acylglycerophosphoethanolamine, n-C16:1) (periplasm) | H2O + 1-Acyl-sn-glycero-3-phosphoethanolamine hexadec-9-enoyl → H+ + Glycerophosphoethanolamine + hexadecenoate | cytosol | 3.1.1.5 | - | -
rxn08808: Lysophospholipase L1 (2-acylglycerophosphoethanolamine, n-C18:0) (periplasm) | H2O + H+ + L-2-Lysophosphatidylethanolamine → Glycerophosphoethanolamine + ocdca | cytosol | 3.1.1.5 | - | -
rxn08809: Lysophospholipase L1 (2-acylglycerophosphoethanolamine, n-C18:1) (periplasm) | H2O + L-2-Lysophosphatidylethanolamine → H+ + Glycerophosphoethanolamine + octadecenoate | cytosol | 3.1.1.5 | - | -
rxn08810: Lysophospholipase L1 (2-acylglycerophosphoglycerol, n-C12:0) (periplasm) | H2O + 1-Acyl-sn-glycero-3-phosphoglycerol dodecanoyl → H+ + ddca + Glycerophosphoglycerol | cytosol | 3.1.1.5 | - | -
rxn08811: Lysophospholipase L1 (2-acylglycerophosphoglycerol, n-C14:0) (periplasm) | H2O + 1-Acyl-sn-glycero-3-phosphoglycerol tetradecanoyl → H+ + Glycerophosphoglycerol + Myristic acid | cytosol | 3.1.1.5 | - | -
rxn08812: Lysophospholipase L1 (2-acylglycerophosphoglycerol, n-C14:1) (periplasm) | H2O + 1-Acyl-sn-glycero-3-phosphoglycerol tetradec-7-enoyl → H+ + Glycerophosphoglycerol + tetradecenoate | cytosol | 3.1.1.5 | - | -
rxn08813: Lysophospholipase L1 (2-acylglycerophosphoglycerol, n-C16:0) (periplasm) | H2O + 1-Acyl-sn-glycero-3-phosphoglycerol hexadecanoyl → H+ + Palmitate + Glycerophosphoglycerol | cytosol | 3.1.1.5 | - | -
rxn08814: Lysophospholipase L1 (2-acylglycerophosphoglycerol, n-C16:1) (periplasm) | H2O + 1-Acyl-sn-glycero-3-phosphoglycerol hexadec-9-enoyl → H+ + Glycerophosphoglycerol + hexadecenoate | cytosol | 3.1.1.5 | - | -
rxn08815: Lysophospholipase L1 (2-acylglycerophosphoglycerol, n-C18:0) (periplasm) | H2O + 1-Acyl-sn-glycero-3-phosphoglycerol octadecanoyl → H+ + ocdca + Glycerophosphoglycerol | cytosol | 3.1.1.5 | - | -
rxn08816: Lysophospholipase L1 (2-acylglycerophosphoglycerol, n-C18:1) (periplasm) | H2O + 1-Acyl-sn-glycero-3-phosphoglycerol octadec-11-enoyl → H+ + Glycerophosphoglycerol + octadecenoate | cytosol | 3.1.1.5 | - | -
rxn08817: Lysophospholipase L2 (2-acylglycerophosphotidate, n-C12:0) | H2O + 2-dodecanoyl-sn-glycerol 3-phosphate → H+ + Glycerol-3-phosphate + ddca | cytosol | 3.1.1.5 | - | -
rxn08818: Lysophospholipase L2 (2-acylglycerophosphotidate, n-C14:0) | H2O + 2-tetradecanoyl-sn-glycerol 3-phosphate → H+ + Glycerol-3-phosphate + Myristic acid | cytosol | 3.1.1.5 | - | -
rxn08819: Lysophospholipase L2 (2-acylglycerophosphotidate, n-C14:1) | H2O + 2-tetradec-7-enoyl-sn-glycerol 3-phosphate → H+ + Glycerol-3-phosphate + tetradecenoate | cytosol | 3.1.1.5 | - | -
rxn08820: Lysophospholipase L2 (2-acylglycerophosphotidate, n-C16:0) | H2O + 2-hexadecanoyl-sn-glycerol 3-phosphate → H+ + Glycerol-3-phosphate + Palmitate | cytosol | 3.1.1.5 | - | -
rxn08821: Lysophospholipase L2 (2-acylglycerophosphotidate, n-C16:1) | H2O + 2-hexadec-9-enoyl-sn-glycerol 3-phosphate → H+ + Glycerol-3-phosphate + hexadecenoate | cytosol | 3.1.1.5 | - | -
rxn08822: Lysophospholipase L2 (2-acylglycerophosphotidate, n-C18:0) | H2O + 2-octadecanoyl-sn-glycerol 3-phosphate → H+ + Glycerol-3-phosphate + ocdca | cytosol | 3.1.1.5 | - | -
rxn08823: Lysophospholipase L2 (2-acylglycerophosphotidate, n-C18:1) | H2O + 2-octadec-11-enoyl-sn-glycerol 3-phosphate → H+ + Glycerol-3-phosphate + octadecenoate | cytosol | 3.1.1.5 | - | -
rxn08838: Lysophospholipase L2 (2-acylglycerophosphoethanolamine, n-C12:0) | H2O + 2-Acyl-sn-glycero-3-phosphoethanolamine dodecanoyl → H+ + Glycerophosphoethanolamine + ddca | cytosol | 3.1.1.5 | - | -
rxn08839: Lysophospholipase L2 (2-acylglycerophosphoethanolamine, n-C14:0) | H2O + 2-Acyl-sn-glycero-3-phosphoethanolamine tetradecanoyl → H+ + Glycerophosphoethanolamine + Myristic acid | cytosol | 3.1.1.5 | - | -
rxn08840: Lysophospholipase L2 (2-acylglycerophosphoethanolamine, n-C14:1) | H2O + 2-Acyl-sn-glycero-3-phosphoethanolamine tetradec-7-enoyl → H+ + Glycerophosphoethanolamine + tetradecenoate | cytosol | 3.1.1.5 | - | -
rxn08841: Lysophospholipase L2 (2-acylglycerophosphoethanolamine, n-C16:0) | H2O + 2-Acyl-sn-glycero-3-phosphoethanolamine (n-C16:0) → H+ + Palmitate + Glycerophosphoethanolamine | cytosol | 3.1.1.5 | - | -
rxn08842: Lysophospholipase L2 (2-acylglycerophosphoethanolamine, n-C16:1) | H2O + 2-Acyl-sn-glycero-3-phosphoethanolamine hexadec-9-enoyl → H+ + Glycerophosphoethanolamine + hexadecenoate | cytosol | 3.1.1.5 | - | -
rxn08843: Lysophospholipase L2 (2-acylglycerophosphoethanolamine, n-C18:0) | H2O + 2-Acyl-sn-glycero-3-phosphoethanolamine (n-C18:0) → H+ + Glycerophosphoethanolamine + ocdca | cytosol | 3.1.1.5 | - | -
rxn08844: Lysophospholipase L2 (2-acylglycerophosphoethanolamine, n-C18:1) | H2O + 2-Acyl-sn-glycero-3-phosphoethanolamine octadec-11-enoyl → H+ + Glycerophosphoethanolamine + octadecenoate | cytosol | 3.1.1.5 | - | -
rxn08845: Lysophospholipase L2 (2-acylglycerophosphoglycerol, n-C12:0) | H2O + 2-Acyl-sn-glycero-3-phosphoglycerol dodecanoyl → H+ + ddca + Glycerophosphoglycerol | cytosol | 3.1.1.5 | - | -
rxn08846: Lysophospholipase L2 (2-acylglycerophosphoglycerol, n-C14:0) | H2O + 2-Acyl-sn-glycero-3-phosphoglycerol tetradecanoyl → H+ + Glycerophosphoglycerol + Myristic acid | cytosol | 3.1.1.5 | - | -
rxn08847: Lysophospholipase L2 (2-acylglycerophosphoglycerol, n-C14:1) | H2O + 2-Acyl-sn-glycero-3-phosphoglycerol tetradec-7-enoyl → H+ + Glycerophosphoglycerol + tetradecenoate | cytosol | 3.1.1.5 | - | -
rxn08848: Lysophospholipase L2 (2-acylglycerophosphoglycerol, n-C16:0) | H2O + 2-Acyl-sn-glycero-3-phosphoglycerol hexadecanoyl → H+ + Palmitate + Glycerophosphoglycerol | cytosol | 3.1.1.5 | - | -
rxn08849: Lysophospholipase L2 (2-acylglycerophosphoglycerol, n-C16:1) | H2O + 2-Acyl-sn-glycero-3-phosphoglycerol hexadec-9-enoyl → H+ + Glycerophosphoglycerol + hexadecenoate | cytosol | 3.1.1.5 | - | -
rxn08850: Lysophospholipase L2 (2-acylglycerophosphoglycerol, n-C18:0) | H2O + 2-Acyl-sn-glycero-3-phosphoglycerol octadecanoyl → H+ + ocdca + Glycerophosphoglycerol | cytosol | 3.1.1.5 | - | -
rxn08851: Lysophospholipase L2 (2-acylglycerophosphoglycerol, n-C18:1) | H2O + 2-Acyl-sn-glycero-3-phosphoglycerol octadec-11-enoyl → H+ + Glycerophosphoglycerol + octadecenoate | cytosol | 3.1.1.5 | - | -
rxn08926: murein L,D-carboxypeptidase (murein5px4p) (periplasm) | H2O + two disacharide linked murein units, pentapeptide crosslinked tetrapeptide (A2pm->D-ala) (middle of chain) ⇌ Ala-Ala + two disacharide linked murein units, tripeptide crosslinked tetrapeptide (A2pm->D-ala) (middle of chain) | cytosol | 3.4.17.13 | - | -
rxn08928: murein L,D-carboxypeptidase (murein5p5p) (periplasm) | H2O + two linked disacharide pentapeptide murein units (uncrosslinked, middle of chain) ⇌ Ala-Ala + two linked disacharide pentapeptide and tripeptide murein units (uncrosslinked, middle of chain) | cytosol | 3.4.17.13 | - | -
rxn08930: murein L,D-carboxypeptidase (murein5px3p) (periplasm) | H2O + two disacharide linked murein units, pentapeptide corsslinked tripeptide (A2pm->A2pm) (middle of chain) ⇌ Ala-Ala + two disacharide linked murein units, tripeptide crosslinked tripeptide (A2pm->A2pm) (middle of chain) | cytosol | 3.4.17.13 | - | -
rxn09016: Nucleoside triphosphate tripolyhydrolase | H2O + GTP → H+ + Guanosine + Triphosphate | cytosol | 3.1.5.1 | - | -
rxn09176: polyphosphate kinase | ATP + Phosphate + H+ ⇌ ADP + PPi | cytosol | 2.7.4.1 | - | -
rxn09412: glutamate-5-semialdehyde dehydrogenase | NADH + L-Glutamyl 5-phosphate ⇌ NAD + Phosphate + L-Glutamate5-semialdehyde | cytosol | 1.2.1.41 | - | -
rxn09445: fatty-acid--CoA ligase (n-C26:0), peroxisomal | ATP + CoA + H+ + hexacosanoate → PPi + AMP + Hexacosanoyl-CoA | cytosol | 6.2.1.3 | - | -
rxn09446: fatty-acid--CoA ligase (n-C24:0), peroxisomal | ATP + CoA + H+ + tetracosanoate → PPi + AMP + Lignoceroyl-CoA | cytosol | 6.2.1.3 | - | -
rxn09454: fatty-acyl-ACP hydrolase | H2O + Octadecynoyl-ACP → H+ + ACP + octadecynoate | cytosol | 3.1.2.14 | - | -
rxn09447: fatty-acid--CoA ligase (octadecynoate) | ATP + CoA + H+ + octadecynoate → PPi + AMP + Octadecynoyl-CoA | cytosol | 6.2.1.3 | - | -
rxn09523: NADH dehydrogenase, mitochondrial | NADH + H+ + Ubiquinone-6 → NAD + Ubiquinol-6 | cytosol | 1.6.99.3 | - | -
rxn09615: mevalonate kinase (gtp) | GTP + Mevalonic acid → GDP + 5-phosphomevalonate | cytosol | 2.7.1.36 | - | -
rxn09888: cytosine 5-methyltransferase | S-Adenosyl-L-methionine + Cytosine → S-Adenosyl-homocysteine + H+ + 5-Methylcytosine | cytosol | 2.1.1.37 | - | -
rxn09889: dihydroxy-acid dehydratase (2,3-dihydroxy-3-methylpentanoate) | 2,3-Dihydroxy-3-methylvalerate → H2O + (R)-2-Oxo-3-methylpentanoate | cytosol | 4.2.1.9 | - | -
rxn10019: fatty-acid--CoA ligase (Iso-C16:1) | ATP + CoA + Fatty acid (Iso-C16:1) → PPi + AMP + Iso-C16:1 CoA | cytosol | 6.2.1.3 | - | -
rxn10020: fatty-acid--CoA ligase (anteiso-C17:1) | ATP + CoA + Fatty acid (Anteiso-C17:1) → PPi + AMP + Anteiso-C17:1 CoA | cytosol | 6.2.1.3 | - | -
rxn10021: fatty-acid--CoA ligase (Iso-C17:1) | ATP + CoA + Fatty acid (Iso-C17:1) → PPi + AMP + Iso-C17:1 CoA | cytosol | 6.2.1.3 | - | -
rxn10054: dCMP deaminase (CMP) | H2O + CMP + H+ → NH3 + UMP | cytosol | 3.5.4.12 | - | -
rxn10056: NAD kinase (GTP) | NAD + GTP → NADP + GDP | cytosol | 2.7.1.23 | - | -
rxn10058: NAD kinase (dGTP) | NAD + dGTP → NADP + dGDP | cytosol | 2.7.1.23 | - | -
rxn90002 | H+ + 3-Phosphoglycerate + dGTP ⇌ 1,3-Bisphospho-D-glycerate + dGDP | cytosol | 2.7.2.3 | - | -
rxn90003 | H+ + dATP + 3-Phosphoglycerate ⇌ dADP + 1,3-Bisphospho-D-glycerate | cytosol | 2.7.2.3 | - | -
rxn10060: NAD kinase (dTTP) | NAD + TTP → NADP + dTDP | cytosol | 2.7.1.23 | - | -
rxn10192: CDP-glycerol:poly(glycerophosphate) glycerophosphotransferase | 45 CDPglycerol + N-Acetyl-beta-D-mannosaminyl-1,4-N-acetyl-D- glucosaminyldiphosphoundecaprenol → 45 CMP + Prenol-45n teichoic acid | cytosol | 2.7.8.12 | - | -
rxn10253: isoheptadecanoyl-Diacylglycerol kinase | ATP + 1,2-Diisoheptadecanoyl-sn-glycerol → ADP + 1,2-diisoheptadecanoyl-sn-glycerol 3-phosphate | cytosol | 2.7.1.107 | - | -
rxn10254: anteisoheptadecanoyl-Diacylglycerol kinase | ATP + 1,2-Dianteisoheptadecanoyl-sn-glycerol → ADP + 1,2-dianteisoheptadecanoyl-sn-glycerol 3-phosphate | cytosol | 2.7.1.107 | - | -
rxn10255: isotetradecanoyl-Diacylglycerol kinase | ATP + 1,2-Diisotetradecanoyl-sn-glycerol → ADP + 1,2-diisotetradecanoyl-sn-glycerol 3-phosphate | cytosol | 2.7.1.107 | - | -
rxn10256: isopentadecanoyl-Diacylglycerol kinase | ATP + 1,2-Diisopentadecanoyl-sn-glycerol → ADP + 1,2-diisopentadecanoyl-sn-glycerol 3-phosphate | cytosol | 2.7.1.107 | - | -
rxn10257: anteisopentadecanoyl-Diacylglycerol kinase | ATP + 1,2-Dianteisopentadecanoyl-sn-glycerol → ADP + 1,2-dianteisopentadecanoyl-sn-glycerol 3-phosphate | cytosol | 2.7.1.107 | - | -
rxn10258: isohexadecanoyl-Diacylglycerol kinase | ATP + 1,2-Diisohexadecanoyl-sn-glycerol → ADP + 1,2-diisohexadecanoyl-sn-glycerol 3-phosphate | cytosol | 2.7.1.107 | - | -
rxn10289: palmitoyl-lipoteichoic acid synthesis (n=24), linked, unsubstituted | 24 CDPglycerol + Diglucosyl-1,2 dipalmitoylglycerol → 24 CMP + Palmitoyllipoteichoic acid (n=24), linked, unsubstituted | cytosol | 2.7.8.12 | - | -
rxn10290: myristoyl-lipoteichoic acid synthesis (n=24), linked, unsubstituted | 24 CDPglycerol + Diglucosyl-1,2 dimyristoylglycerol → 24 CMP + Myristoyllipoteichoic acid (n=24), linked, unsubstituted | cytosol | 2.7.8.12 | - | -
rxn10291: stearoyl-lipoteichoic acid synthesis (n=24), linked, unsubstituted | 24 CDPglycerol + Diglucosyl-1,2 distearoylglycerol → 24 CMP + Stearoyllipoteichoic acid (n=24), linked, unsubstituted | cytosol | 2.7.8.12 | - | -
rxn10292: isoheptadecanoyl-lipoteichoic acid synthesis (n=24), linked, unsubstituted | 24 CDPglycerol + Diglucosyl-1,2 diisoheptadecanoylglycerol → 24 CMP + Isoheptadecanoyllipoteichoic acid (n=24), linked, unsubstituted | cytosol | 2.7.8.12 | - | -
rxn10293: anteisoheptadecanoyl-lipoteichoic acid synthesis (n=24), linked, unsubstituted | 24 CDPglycerol + Diglucosyl-1,2 dianteisoheptadecanoylglycerol → 24 CMP + Anteisoheptadecanoyllipoteichoic acid (n=24), linked, unsubstituted | cytosol | 2.7.8.12 | - | -
rxn10294: isotetradecanoyl-lipoteichoic acid synthesis (n=24), linked, unsubstituted | 24 CDPglycerol + Diglucosyl-1,2 diisotetradecanoylglycerol → 24 CMP + Isotetradecanoyllipoteichoic acid (n=24), linked, unsubstituted | cytosol | 2.7.8.12 | - | -
rxn10295: isopentadecanoyl-lipoteichoic acid synthesis (n=24), linked, unsubstituted | 24 CDPglycerol + Diglucosyl-1,2 diisopentadecanoylglycerol → 24 CMP + Isopentadecanoyllipoteichoic acid (n=24), linked, unsubstituted | cytosol | 2.7.8.12 | - | -
rxn10296: anteisopentadecanoyl-lipoteichoic acid synthesis (n=24), linked, unsubstituted | 24 CDPglycerol + Diglucosyl-1,2 dianteisopentadecanoylglycerol → 24 CMP + Anteisopentadecanoyllipoteichoic acid (n=24), linked, unsubstituted | cytosol | 2.7.8.12 | - | -
rxn10297: isohexadecanoyl-lipoteichoic acid synthesis (n=24), linked, unsubstituted | 24 CDPglycerol + Diglucosyl-1,2 diisohexadecanoylglycerol → 24 CMP + Isohexadecanoyllipoteichoic acid (n=24), linked, unsubstituted | cytosol | 2.7.8.12 | - | -
rxn10404: fatty-acid--CoA ligase (Iso-C14:0) | ATP + CoA + H+ + fa1 → PPi + AMP + Iso-C14:0 CoA | cytosol | 6.2.1.3 | - | -
rxn10405: fatty-acid--CoA ligase (anteiso-C15:0) | ATP + CoA + H+ + fa4 → PPi + AMP + Anteiso-C15:0 CoA | cytosol | 6.2.1.3 | - | -
rxn10406: fatty-acid--CoA ligase (Iso-C15:0) | ATP + CoA + H+ + fa3 → PPi + AMP + Iso-C15:0 CoA | cytosol | 6.2.1.3 | - | -
rxn10407: fatty-acid--CoA ligase (Iso-C16:0) | ATP + CoA + H+ + fa6 → PPi + AMP + Iso-C16:0 CoA | cytosol | 6.2.1.3 | - | -
rxn10408: fatty-acid--CoA ligase (anteiso-C17:0) | ATP + CoA + H+ + fa12 → PPi + AMP + Anteiso-C17:0 CoA | cytosol | 6.2.1.3 | - | -
rxn10409: fatty-acid--CoA ligase (Iso-C17:0) | ATP + CoA + H+ + fa11 → PPi + AMP + Iso-C17:0 CoA | cytosol | 6.2.1.3 | - | -
rxn11548: S-Adenosyl-L-methionine:tRNA (guanine-N1-)-methyltransferase | S-Adenosyl-L-methionine + tRNA guanine → S-Adenosyl-homocysteine + H+ + tRNA containing N1-methylguanine | cytosol | 2.1.1.31 | - | -
rxn11599 | H2O + Penicillin G → H+ + Benzylpenicilloic acid | cytosol | 3.5.2.6 | - | -
rxn12218: ferrochelatase | Fe2+ + Protoporphyrin ⇌ Heme + 2 H+ | cytosol | - | - | -
rxn12778: adenine phosphoribosyltransferase | PPi + AICAR ⇌ PRPP + C04051 | cytosol | 2.4.2.7 | - | -
rxn13420: 3-Hydroxybutyryl-CoA-hydratase | H2O + Crotonyl-CoA ⇌ 3-Hydroxybutyryl-CoA | cytosol | - | - | -
rxn13421: 3-Hydroxybutyryl-CoA-reductase | NAD + 3-Hydroxybutyryl-CoA ⇌ NADH + H+ + Acetoacetyl-CoA | cytosol | - | - | -
rxn13728: NADH dehydrogenase (methylmenaquinone7 & no proton) | NADH + H+ + methylmenaquinone 7 → NAD + methymenaquinol 7 | cytosol | 1.6.99.3 | - | -
rxn13906: Spermidine dehydrogenase | 4-Aminobutanal + 1,3-Propanediamine + FADH2 → H2O + FAD + Spermidine | cytosol | - | - | -
rxn13936: Peptidoglycan subunit synthesis | 2 Undecaprenyl-diphospho-N-acetylmuramoyl--N-acetylglucosamine-L-ala-D-glu-meso-2-6-diaminopimeloyl-D-ala-D-ala → 2 H+ + 2 Bactoprenyl diphosphate + two linked disacharide pentapeptide murein units (uncrosslinked, middle of chain) | cytosol | - | - | -
rxn14132: [enzyme]-S-sulfanylcysteine:tRNA-uridine sulfurtransferase(ATP-hydrolysing) | ATP + tRNA uridine + C15812 ⇌ PPi + AMP + C15811 + tRNA containing s2U | cytosol | 2.8.1.4 | - | -
rxn14173: Nitrite:(acceptor) oxidoreductase | 2 H+ + 2 Cytochrome c2+ + Nitrate → H2O + Nitrite + 2 Cytochrome c3+ | cytosol | 1.7.99.4 | - | -
rxn14302: 3-sulfolactate:NAD+ oxidoreductase | NADH + H+ + 3-Sulfopyruvate ⇌ NAD + 3-Sulfolactate | cytosol | 1.1.1.272 | - | -
rxn08519: flavodoxin reductase (NADPH) | NADPH + H+ + flavodoxin (oxidized) ⇌ NADP + flavodoxin (reduced) | cytosol | 1.18.1.2 | - | -
rxn09235: ribonucleoside-triphosphate reductase (ATP) (flavodoxin) | ATP + flavodoxin (reduced) ⇌ H2O + dATP + flavodoxin (oxidized) | cytosol | - | - | -
rxn09237: ribonucleoside-triphosphate reductase (CTP) (flavodoxin) | CTP + flavodoxin (reduced) ⇌ H2O + dCTP + flavodoxin (oxidized) | cytosol | - | - | -